# Thiamine metabolism - Saprospira grandis
KEGG pathway sgn00730
Organism: Saprospira grandis (Prokaryotes > Bacteria > Bacteroidota > Saprospira)
Derived from the reference map by orthology, which does not show that the pathway is active here.
Class: Metabolism > Metabolism of cofactors and vitamins

Thiamine biosynthesis, prokaryotes, AIR (+ DXP/tyrosine) => TMP/TPP (module M00127, partly present)
1. Sulfur-carrier protein => Adenylyl-[sulfur-carrier protein]. Reaction R07459. No gene is listed for this step.
2. Adenylyl-[sulfur-carrier protein] => Thiocarboxy-[sulfur-carrier protein]. Reaction R07461. No gene is listed for this step.
3. New starting compound: L-Tyrosine => Iminoglycine. L-Tyrosine + S-Adenosyl-L-methionine + Reduced acceptor <=> Iminoglycine + 4-Cresol + 5'-Deoxyadenosine + L-Methionine + Acceptor (R10246, EC 4.1.99.19). Catalysed by 2-iminoacetate synthase: thiH (SGRA_1650).
4. 1-Deoxy-D-xylulose 5-phosphate + Iminoglycine + Thiocarboxy-[sulfur-carrier protein] => 2-[(2R,5Z)-2-Carboxy-4-methylthiazol-5(2H)-ylidene]ethyl phosphate. 1-Deoxy-D-xylulose 5-phosphate + Iminoglycine + Thiocarboxy-[sulfur-carrier protein] <=> 2-[(2R,5Z)-2-Carboxy-4-methylthiazol-5(2H)-ylidene]ethyl phosphate + Sulfur-carrier protein + 2 H2O (R10247, EC 2.8.1.10). Catalysed by thiazole synthase: thiG (SGRA_1455).
5. 2-[(2R,5Z)-2-Carboxy-4-methylthiazol-5(2H)-ylidene]ethyl phosphate => 2-(2-Carboxy-4-methylthiazol-5-yl)ethyl phosphate. Reaction R09977. No gene is listed for this step.
6. New starting compound: Aminoimidazole ribotide => 4-Amino-2-methyl-5-(phosphooxymethyl)pyrimidine. Aminoimidazole ribotide + S-Adenosyl-L-methionine <=> 4-Amino-2-methyl-5-(phosphooxymethyl)pyrimidine + 5'-Deoxyadenosine + L-Methionine + Formate + CO (R03472, EC 4.1.99.17). Catalysed by phosphomethylpyrimidine synthase: thiC (SGRA_1450).
7. 4-Amino-2-methyl-5-(phosphooxymethyl)pyrimidine => 4-Amino-5-hydroxymethyl-2-methylpyrimidine diphosphate. ATP + 4-Amino-2-methyl-5-(phosphooxymethyl)pyrimidine <=> ADP + 4-Amino-5-hydroxymethyl-2-methylpyrimidine diphosphate (R04509, EC 2.7.4.7). Catalysed by hydroxymethylpyrimidine/phosphomethylpyrimidine kinase: thiD (SGRA_1453).
8. 4-Amino-5-hydroxymethyl-2-methylpyrimidine diphosphate + 2-(2-Carboxy-4-methylthiazol-5-yl)ethyl phosphate => Thiamin monophosphate. 4-Amino-5-hydroxymethyl-2-methylpyrimidine diphosphate + 2-(2-Carboxy-4-methylthiazol-5-yl)ethyl phosphate <=> Thiamin monophosphate + Diphosphate + CO2 (R10712, EC 2.5.1.3). Catalysed by thiamine-phosphate pyrophosphorylase: thiE (SGRA_1452), thiE (SGRA_1454).
9. Thiamin monophosphate => Thiamin diphosphate. ATP + Thiamin monophosphate <=> ADP + Thiamin diphosphate (R00617, EC 2.7.4.16). Catalysed by thiamine-monophosphate kinase: thiL (SGRA_2362).

Thiamine salvage pathway, HMP/HET => TMP (module M00899, partly present)
1. 5-(2-Hydroxyethyl)-4-methylthiazole => 4-Methyl-5-(2-phosphooxyethyl)thiazole. Reaction R04448. No gene is listed for this step.
2. New starting compound: 4-Amino-5-hydroxymethyl-2-methylpyrimidine => 4-Amino-2-methyl-5-(phosphooxymethyl)pyrimidine. ATP + 4-Amino-5-hydroxymethyl-2-methylpyrimidine <=> ADP + 4-Amino-2-methyl-5-(phosphooxymethyl)pyrimidine (R03471, EC 2.7.1.49). Catalysed by hydroxymethylpyrimidine/phosphomethylpyrimidine kinase: thiD.
3. 4-Amino-2-methyl-5-(phosphooxymethyl)pyrimidine => 4-Amino-5-hydroxymethyl-2-methylpyrimidine diphosphate. Reaction R04509 (thiD), as in step 7 of module M00127.
4. 4-Amino-5-hydroxymethyl-2-methylpyrimidine diphosphate + 4-Methyl-5-(2-phosphooxyethyl)thiazole => Thiamin monophosphate. 4-Amino-5-hydroxymethyl-2-methylpyrimidine diphosphate + 4-Methyl-5-(2-phosphooxyethyl)thiazole <=> Diphosphate + Thiamin monophosphate (R03223, EC 2.5.1.3). Catalysed by thiamine-phosphate pyrophosphorylase: thiE.

Further reactions
Glycine => Iminoglycine. Glycine + Oxygen <=> Iminoglycine + Hydrogen peroxide (R07463, EC 1.4.3.19). Catalysed by glycine oxidase: SGRA_3625.
Thiamin monophosphate => Thiamine. Thiamin monophosphate + H2O <=> Thiamine + Orthophosphate (R02135, EC 3.1.3.100). Catalysed by ribosome biogenesis GTPase / thiamine phosphate phosphatase: rsgA (SGRA_2710).
Thiamin diphosphate => Thiamin monophosphate. Thiamin diphosphate + H2O <=> Thiamin monophosphate + Orthophosphate (R00615, EC 3.6.1.-). Catalysed by ribosome biogenesis GTPase / thiamine phosphate phosphatase: rsgA.
Thiamin diphosphate => Thiamin triphosphate. Thiamin diphosphate + ADP <=> Thiamin triphosphate + AMP (R11319, EC 2.7.4.3). Catalysed by adenylate kinase: adk (SGRA_0637).
[Enzyme]-cysteine + L-Cysteine => [Enzyme]-S-sulfanylcysteine. [Enzyme]-cysteine + L-Cysteine <=> [Enzyme]-S-sulfanylcysteine + L-Alanine (R07460, EC 2.8.1.7). Catalysed by cysteine desulfurase: iscS (SGRA_1882), iscS (SGRA_3206).
